Path2Models BMID000000142840: Glycosaminoglycan biosynthesis - heparan sulfate / heparin
Organism: Puccinia graminis f. sp. tritici (strain CRL 75-36-700-3 / race SCCL)
1 reaction and 1 gene.
The model assigns no subsystems; reactions are grouped by the KEGG pathway of their KEGG reaction, so a group may be only a fragment of its pathway. Arrows are two-way because the pipeline did not curate directions.

- UDP + 3-beta-D-Glucuronosyl-3-beta-D-galactosyl-4-beta-D-galactosyl-O-beta-D-xylosylprotein <-> 3-beta-D-Galactosyl-4-beta-D-galactosyl-O-beta-D-xylosylprotein + UDP-alpha-D-glucuronate(3-) in the intracellular. UDPglucuronate:3-beta-D-galactosyl-4-beta-D-galactosyl-O-beta-D-xylosylprotein D-glucuronosyltransferase (EC 2.4.1.135), encoded by PGTG_18029.